EMBL GEMs Acholeplasma granularum ATCC 19168: Folate Metabolism
Organism: Acholeplasma granularum ATCC 19168
7 reactions and 10 genes.
The model file names no subsystems; reactions are grouped by the subsystem or pathway that their identifiers have in BiGG, VMH, KEGG or MetaCyc, so a group may be only a fragment of its pathway.

- 7,8-Dihydrofolate + NADP+ <-> NADPH + Folate in the cytosol. Dihydrofolate reductase, encoded by WP_025724789.1.
- ATP + Formate + 5,6,7,8-Tetrahydrofolate -> 10-Formyltetrahydrofolate + ADP + Phosphate in the cytosol. Formate-tetrahydrofolate ligase (EC 6.3.4.3), encoded by WP_025725036.1 or WP_051457522.1.
- H2O + 5,10-Methenyltetrahydrofolate <-> 10-Formyltetrahydrofolate + H+ in the cytosol. Methenyltetrahydrofolate cyclohydrolase (EC 3.5.4.9), encoded by WP_025725036.1 or WP_051457522.1.
- Glycine + NAD+ + 5,6,7,8-Tetrahydrofolate -> CO2 + 5,10-Methylenetetrahydrofolate + NADH + Ammonium in the cytosol. Glycine Cleavage System (EC 2.1.2.10), encoded by WP_025724582.1 and WP_025724583.1 and WP_025724584.1 and WP_025725511.1 and WP_084027020.1.
- 5,10-Methylenetetrahydrofolate + NADP+ <-> 5,10-Methenyltetrahydrofolate + NADPH in the cytosol. Methylenetetrahydrofolate dehydrogenase (NADP) (EC 1.5.1.5), encoded by WP_025725036.1.
- H2O + 5,10-Methenyltetrahydrofolate -> 5-Formyltetrahydrofolate + H+ in the cytosol. Tetrahydrofolate aminomethyltransferase (EC 2.1.2.10), encoded by WP_025725043.1.
- 5-Formyltetrahydrofolate + ATP -> ADP + 5,10-Methenyltetrahydrofolate + Phosphate in the cytosol. 5 formethyltetrahydrofolate cyclo ligase (EC 6.3.3.2), encoded by WP_025724937.1.

Genes: WP_025724789.1, WP_025724937.1, WP_025725036.1, WP_051457522.1, WP_025724582.1, WP_025724583.1, WP_025724584.1, WP_025725511.1, WP_084027020.1, WP_025725043.1